phospholipid remodeling (phosphatidylethanolamine, yeast) in Pelvetia canaliculata
Subsystem of phaeogem Pelvetia canaliculata, a genome-scale metabolic model of Pelvetia canaliculata. It holds 4 reactions and 53 genes.

- sn-glycero-3-phosphoethanolamine + H2O → sn-glycerol 3-phosphate + ethanolamine + H+ in the cytosol. glycerophosphorylethanolamine phosphodiesterase, encoded by (P_canaliculata_contig151100_6439_1) or (P_canaliculata_contig23208_11284_1 and P_canaliculata_contig14113_5299_1 and P_canaliculata_contig65752_19977_1) or (P_canaliculata_contig35474_14811_1 and P_canaliculata_contig24440_11692_1) or (P_canaliculata_contig119614_2527_1) or (P_canaliculata_contig83605_22168_1) or (P_canaliculata_contig2069_10318_1) or (P_canaliculata_contig159655_7384_1) or (P_canaliculata_contig89371_22807_1).
- 1-(oleoyl)-sn-glycero-3-phosphoethanolamine + H2O → sn-glycero-3-phosphoethanolamine + oleate + H+ in the cytosol. lysophospholipase, encoded by (P_canaliculata_contig22331_10946_1) or (P_canaliculata_contig16813_8303_1) or (P_canaliculata_contig43_16399_1) or (P_canaliculata_contig5071_17826_1) or (P_canaliculata_contig92241_23205_1) or (P_canaliculata_contig164252_7871_1 and P_canaliculata_contig399_15716_1) or (P_canaliculata_contig399_15716_1) or (P_canaliculata_contig12145_2804_1) or (P_canaliculata_contig70_20480_1) or (P_canaliculata_contig8702_22550_1 and P_canaliculata_contig2875_13121_1) or (P_canaliculata_contig88026_22661_1 and P_canaliculata_contig12145_2804_1) or (P_canaliculata_contig2779_12806_1) or (P_canaliculata_contig295_13351_1) or (P_canaliculata_contig1254_3323_1) or (P_canaliculata_contig31881_13975_1) or (P_canaliculata_contig10988_1278_1) or (P_canaliculata_contig161132_7568_1) or (P_canaliculata_contig362_14993_1) or (P_canaliculata_contig137_4751_1) or (P_canaliculata_contig8_21697_1).
- oleoyl-CoA + 1-(oleoyl)-sn-glycero-3-phosphoethanolamine ⇌ 1-18:1-2-18:1-phosphatidylethanolamine + CoA in the cytosol. RXN-15036, encoded by (P_canaliculata_contig5283_18153_1) or (P_canaliculata_contig30280_13594_1 and P_canaliculata_contig137_4755_1) or (P_canaliculata_contig21515_10644_1) or (P_canaliculata_contig10475_656_1) or (P_canaliculata_contig137_4755_1) or (P_canaliculata_contig2311_11245_1) or (P_canaliculata_contig15967_7386_1) or (P_canaliculata_contig294_13318_1).
- 1-18:1-2-18:1-phosphatidylethanolamine + H2O → H+ + 1-(oleoyl)-sn-glycero-3-phosphoethanolamine + oleate in the cytosol. phospholipase A2, encoded by (P_canaliculata_contig37877_15347_1) or (P_canaliculata_contig8589_22411_1) or (P_canaliculata_contig1254_3323_1) or (P_canaliculata_contig4929_17571_1 and P_canaliculata_contig12779_3606_1) or (P_canaliculata_contig336_14399_1) or (P_canaliculata_contig22331_10946_1) or (P_canaliculata_contig14348_5584_1) or (P_canaliculata_contig1817_9211_1) or (P_canaliculata_contig4929_17571_1) or (P_canaliculata_contig12779_3606_1) or (P_canaliculata_contig19_9567_1 and P_canaliculata_contig3_13483_1) or (P_canaliculata_contig506_17806_1) or (P_canaliculata_contig28416_13039_1) or (P_canaliculata_contig13741_4812_1) or (P_canaliculata_contig19_9567_1 and P_canaliculata_contig3_13483_1 and P_canaliculata_contig14348_5584_1) or (P_canaliculata_contig8702_22550_1 and P_canaliculata_contig2875_13121_1) or (P_canaliculata_contig92241_23205_1) or (P_canaliculata_contig19919_9969_1).

Genes: P_canaliculata_contig151100_6439_1, P_canaliculata_contig23208_11284_1, P_canaliculata_contig14113_5299_1, P_canaliculata_contig65752_19977_1, P_canaliculata_contig35474_14811_1, P_canaliculata_contig24440_11692_1, P_canaliculata_contig119614_2527_1, P_canaliculata_contig83605_22168_1, P_canaliculata_contig2069_10318_1, P_canaliculata_contig159655_7384_1, P_canaliculata_contig89371_22807_1, P_canaliculata_contig22331_10946_1, P_canaliculata_contig16813_8303_1, P_canaliculata_contig43_16399_1, P_canaliculata_contig5071_17826_1, P_canaliculata_contig92241_23205_1, P_canaliculata_contig164252_7871_1, P_canaliculata_contig399_15716_1, P_canaliculata_contig12145_2804_1, P_canaliculata_contig70_20480_1, P_canaliculata_contig8702_22550_1, P_canaliculata_contig2875_13121_1, P_canaliculata_contig88026_22661_1, P_canaliculata_contig2779_12806_1, P_canaliculata_contig295_13351_1, P_canaliculata_contig1254_3323_1, P_canaliculata_contig31881_13975_1, P_canaliculata_contig10988_1278_1, P_canaliculata_contig161132_7568_1, P_canaliculata_contig362_14993_1, P_canaliculata_contig137_4751_1, P_canaliculata_contig8_21697_1, P_canaliculata_contig5283_18153_1, P_canaliculata_contig30280_13594_1, P_canaliculata_contig137_4755_1, P_canaliculata_contig21515_10644_1, P_canaliculata_contig10475_656_1, P_canaliculata_contig2311_11245_1, P_canaliculata_contig15967_7386_1, P_canaliculata_contig294_13318_1, P_canaliculata_contig37877_15347_1, P_canaliculata_contig8589_22411_1, P_canaliculata_contig4929_17571_1, P_canaliculata_contig12779_3606_1, P_canaliculata_contig336_14399_1, P_canaliculata_contig14348_5584_1, P_canaliculata_contig1817_9211_1, P_canaliculata_contig19_9567_1, P_canaliculata_contig3_13483_1, P_canaliculata_contig506_17806_1, P_canaliculata_contig28416_13039_1, P_canaliculata_contig13741_4812_1, P_canaliculata_contig19919_9969_1